Path2Models BMID000000141787: Novobiocin biosynthesis
Organism: Psychrobacter sp. (strain PRwf-1)
1 reaction and 4 genes.
The model assigns no subsystems; reactions are grouped by the KEGG pathway of their KEGG reaction, so a group may be only a fragment of its pathway. Arrows are two-way because the pipeline did not curate directions.

- 2-oxoglutarate + L-tyrosine zwitterion ⇌ 3-(4-hydroxyphenyl)pyruvate + L-glutamate in the intracellular. L-tyrosine:2-oxoglutarate aminotransferase (EC 2.6.1.1, 2.6.1.5, 2.6.1.57, 2.6.1.9), encoded by PsycPRwf_0504 or PsycPRwf_1249 or PsycPRwf_0225 or MetaCyc_GHZF_834_MONOMER.